Acetyl-CoA biosynthesis in Solobacterium moorei F0204

Class: Metabolic intermediate biosynthesis. Proteins placed by automatic annotation (unreviewed entries).

Sub-pathway: acetyl-CoA from acetate
Step 1 of 2: acetate kinase (EC 2.7.2.1). Genes: ackA (HMPREF9430_01677, E7MPV2)
  acetate + ATP = acetyl phosphate + ADP [RHEA:11352]
